Pathway: Carbapenem biosynthesis - Pollutimonas sp. M17
KEGG pathway poll00332
Organism: Pollutimonas sp. M17 (Prokaryotes > Bacteria > Betaproteobacteria > Pollutimonas)
Derived from the reference map by orthology, which does not show that the pathway is active here.
Class: Metabolism > Biosynthesis of other secondary metabolites

Carbapenems are broad-spectrum beta-lactam antibiotics, which are often considered as the antibiotics of last resort. A naturally occurring carbapenem, thienamycin, was first discovered in Streptomyces cattleya. This diagram shows how a simple carbapenem, carbapenem-3-carboxylate, is synthesized from malonyl-CoA and pyrroline-5-carboxylate. For structurally complex carbapenems, such as thienamycin, olivanic acid, epi-thienamycin and carbapenems of the OA-6129 group, uncertainty remains about the mechanism and timing for the inversion of the C-5 carbapenam bridgehead, the desaturation of the C-2/C-3 bond and the attachment of the C-2 and C-6 side chains.

## Reactions
- L-Glutamate => L-Glutamyl 5-phosphate. ATP + L-Glutamate <=> ADP + L-Glutamyl 5-phosphate (R00239, EC 2.7.2.11). Catalysed by glutamate 5-kinase: proB (OEG81_02635).
- L-Glutamyl 5-phosphate => L-Glutamate 5-semialdehyde. L-Glutamate 5-semialdehyde + Orthophosphate + NADP+ <=> L-Glutamyl 5-phosphate + NADPH + H+ (R03313, EC 1.2.1.41). Catalysed by glutamate-5-semialdehyde dehydrogenase: OEG81_05910.
